Sulfur metabolism in Pangasianodon hypophthalmus

Class: Energy metabolism. Proteins placed by automatic annotation (unreviewed entries).

Member: sulfite oxidase (EC 1.8.3.1). Genes: PHYPO_G00114340 (A0A5N5L2S6)
  sulfite + O2 + H2O = sulfate + H2O2 [RHEA:24600]
